Target: Hspbap1
Organism: Rattus norvegicus (translated from human by orthology)
Evidence: text mining, prediction, high-throughput screens or automatic expansion of pathway diagrams; not curated as such by hand
Identifier: Q5BKC6
Protein name: HSPB1-associated protein 1

Text-mined or predicted regulation:
Transcription factors without a cited paper, each regulates transcription of Hspbap1: A0A8I5ZMQ8, Foxa1, Gata3, Prdm14 [PAZAR, DoRothEA confidence D]; E2f6, Max, Nfe2, Usf2 [ENCODE-proximal]; Fos [JASPAR, PAZAR, DoRothEA confidence C]; Mitf [HOCOMOCO, JASPAR, PAZAR, DoRothEA confidence C]